TCA cycle, glyoxylate bypass in Thermobifida fusca UPMC 901

Genome GCF_015034585.1 (Actinomycetota); 2 of 2 orthologous groups present.

- AceA, Isocitrate lyase (COG2224; EC 4.1.3.1): IM867_RS11265 (WP_011291811.1, 429 aa)
  D-threo-isocitrate = glyoxylate + succinate
- AceB, Malate synthase (COG2225; EC 2.3.3.9): IM867_RS08435 (WP_011291266.1, 532 aa)
  glyoxylate + acetyl-CoA + H2O = (S)-malate + CoA + H(+)
